Organism: Citrifermentans bremense R4, genome GCF_014218275.1 (Thermodesulfobacteriota); 11 of 11 orthologous groups of one pathway present.

- MurA, UDP-N-acetylglucosamine enolpyruvyl transferase (COG0766; EC 2.5.1.7): GEOBRER4_RS18390 (WP_185243481.1, 421 aa)
  phosphoenolpyruvate + UDP-N-acetyl-alpha-D-glucosamine = UDP-N-acetyl-3-O-(1-carboxyvinyl)-alpha-D-glucosamine + phosphate
- MurB, UDP-N-acetylmuramate dehydrogenase (COG0812; 1.3.1.98): GEOBRER4_RS02495 (WP_185244094.1, 300 aa), GEOBRER4_RS05225 (WP_185244520.1, 327 aa)
  UDP-N-acetyl-alpha-D-muramate + NADP(+) = UDP-N-acetyl-3-O-(1-carboxyvinyl)-alpha-D-glucosamine + NADPH + H(+)
- MurC, UDP-N-acetylmuramate-alanine ligase (COG0773; EC 6.3.2.8): GEOBRER4_RS02490 (WP_185244093.1, 461 aa)
  UDP-N-acetyl-alpha-D-muramate + L-alanine + ATP = UDP-N-acetyl-alpha-D-muramoyl-L-alanine + ADP + phosphate + H(+)
- MurD, UDP-N-acetylmuramoylalanine-D-glutamate ligase (COG0771; EC 6.3.2.9): GEOBRER4_RS02475 (WP_185244091.1, 452 aa)
  UDP-N-acetyl-alpha-D-muramoyl-L-alanine + D-glutamate + ATP = UDP-N-acetyl-alpha-D-muramoyl-L-alanyl-D-glutamate + ADP + phosphate + H(+)
- MurE, UDP-N-acetylmuramyl tripeptide synthase (COG0769; EC 6.3.2.13): GEOBRER4_RS02460 (WP_185244090.1, 506 aa)
  UDP-N-acetyl-alpha-D-muramoyl-L-alanyl-D-glutamate + meso-2,6-diaminopimelate + ATP = UDP-N-acetyl-alpha-D-muramoyl-L-alanyl-gamma-D-glutamyl-meso-2,6-diaminopimelate + ADP + phosphate + H(+)
- MurF, UDP-N-acetylmuramyl pentapeptide synthase (COG0770; EC 6.3.2.10): GEOBRER4_RS02465 (WP_226377867.1, 469 aa)
  UDP-N-acetyl-alpha-D-muramoyl-L-alanyl-gamma-D-glutamyl-L-lysine + D-alanyl-D-alanine + ATP = UDP-N-acetyl-alpha-D-muramoyl-L-alanyl-gamma-D-glutamyl-L-lysyl-D-alanyl-D-alanine + ADP + phosphate + H(+)
- Rfe, UDP-N-acetylmuramyl pentapeptide phosphotransferase/UDP-N-acetylglucosamine-1-phosphate transferase (COG0472; EC 2.7.8.13): GEOBRER4_RS02470 (WP_085814020.1, 358 aa)
  UDP-N-acetyl-alpha-D-muramoyl-L-alanyl-gamma-D-glutamyl-L-lysyl-D-alanyl-D-alanine + di-trans,octa-cis-undecaprenyl phosphate = Mur2Ac(oyl-L-Ala-gamma-D-Glu-L-Lys-D-Ala-D-Ala)-di-trans,octa-cis-undecaprenyl diphosphate + UMP
- MurG, UDP-N-acetylglucosamine:LPS N-acetylglucosamine transferase (COG0707; EC 2.4.1.227): GEOBRER4_RS02485 (WP_185244092.1, 360 aa)
  Mur2Ac(oyl-L-Ala-gamma-D-Glu-L-Lys-D-Ala-D-Ala)-di-trans,octa-cis-undecaprenyl diphosphate + UDP-N-acetyl-alpha-D-glucosamine = beta-D-GlcNAc-(1->4)-Mur2Ac(oyl-L-Ala-gamma-D-Glu-L-Lys-D-Ala-D-Ala)-di-trans,octa-cis-undecaprenyl diphosphate + UDP + H(+)
- MurI, Glutamate racemase (COG0796; EC 5.1.1.3): GEOBRER4_RS01390 (WP_185243917.1, 278 aa)
  L-glutamate = D-glutamate
- DdlA, D-alanine-D-alanine ligase (COG1181; EC 6.3.2.4): GEOBRER4_RS02500 (WP_085814014.1, 305 aa)
  2 D-alanine + ATP = D-alanyl-D-alanine + ADP + phosphate + H(+)
- Alr, Alanine racemase (COG0787; EC 5.1.1.1): GEOBRER4_RS17295 (WP_185243304.1, 379 aa)
  L-alanine = D-alanine

Pathway or system: Mureine biosynthesis.
